A KEGG organism pathway
Organism: Laccaria bicolor (Eukaryotes > Fungi > Basidiomycetes > Agaricomycetes)
Genes are placed on KEGG's reference pathway by orthology. The organism may not use every step.

## Genes
* LbPKC1 (LACBIDRAFT_309070): protein kinase C1 [K02677; EC 2.7.11.13]
* LACBIDRAFT_189547: hypothetical protein [K04345; EC 2.7.11.11]
* LACBIDRAFT_255253: hypothetical protein [K04345; EC 2.7.11.11]
* LACBIDRAFT_239776: heterotrimeric G-protein alpha subunit, GPA3-like protein [K04630]
* LACBIDRAFT_240596: heterotrimeric G protein alpha subunit A [K04630]
* LACBIDRAFT_240638: heterotrimeric G-protein alpha subunit, GPA1-like protein [K04630]
* LACBIDRAFT_241776: GPA1 heterotrimeric G-protein alpha subunit [K04630]
* LACBIDRAFT_253700: heterotrimeric G-protein alpha subunit, GPA3-like protein [K04630]
* LACBIDRAFT_254518: heterotrimeric G-protein alpha subunit, GPA3-like protein [K04630]
* LACBIDRAFT_307942: heterotrimeric G-protein alpha subunit, GPA3-like protein [K04630]
* LACBIDRAFT_314065: guanine nucleotide binding protein alpha subunit [K04630]
* LACBIDRAFT_318524: guanine nucleotide-binding protein alpha-subunit [K04630]
* LACBIDRAFT_329755: heterotrimeric G protein alpha subunit B [K04630]
* LACBIDRAFT_182815: carotenoid ester lipase precursor [K01049; EC 3.1.1.7]
* LACBIDRAFT_187526: carotenoid ester lipase precursor [K01049; EC 3.1.1.7]
* LACBIDRAFT_247479: carotenoid ester lipase precursor [K01049; EC 3.1.1.7]
* LACBIDRAFT_315360: hypothetical protein [K01049; EC 3.1.1.7]

This pathway is Neuroactive ligand signaling - Laccaria bicolor.
KEGG pathway lbc04082
Class: Environmental Information Processing > Signaling molecules and interaction
